Organism: Amphritea balenae. Proteins placed by automatic annotation (unreviewed entries).

Sub-pathway: D-ribose 5-phosphate from D-ribulose 5-phosphate (non-oxidative stage)
Step 1 of 1: ribose-5-phosphate isomerase (EC 5.3.1.6). Genes: rpiA (EHS89_18240, A0A3P1SJI3)
  aldehydo-D-ribose 5-phosphate = D-ribulose 5-phosphate [RHEA:14657]

Sub-pathway: D-glyceraldehyde 3-phosphate and beta-D-fructose 6-phosphate from D-ribose 5-phosphate and D-xylulose 5-phosphate (non-oxidative stage)
Step 2 of 3: transaldolase (EC 2.2.1.2). Genes: tal (EHS89_01945, A0A3P1SWJ2)
  D-sedoheptulose 7-phosphate + D-glyceraldehyde 3-phosphate = D-erythrose 4-phosphate + beta-D-fructose 6-phosphate [RHEA:17053]

Pathway: pentose phosphate pathway (carbohydrate degradation) in Amphritea balenae.
